MapMan bin: Cell cycle organisation > mitosis and meiosis > meiotic recombination > meiotic crossover
Species: Eucalyptus grandis
Database: MapMan bin assignment (PLAZA 5.0)
Identifier: 13.3.5.5
Parent bin: Cell cycle organisation > mitosis and meiosis > meiotic recombination
Child terms with annotated genes: Cell cycle organisation > mitosis and meiosis > meiotic recombination > meiotic crossover > class I interference-sensitive crossover pathway (11); Cell cycle organisation > mitosis and meiosis > meiotic recombination > meiotic crossover > class II interference-insensitive crossover pathway (8); Cell cycle organisation > mitosis and meiosis > meiotic recombination > meiotic crossover > RTR Holliday junction dissolution complex (4); Cell cycle organisation > mitosis and meiosis > meiotic recombination > meiotic crossover > FANCM-MHF DNA remodeling complex (2); Cell cycle organisation > mitosis and meiosis > meiotic recombination > meiotic crossover > FIGL1-FLIP meiotic crossover regulator complex (2)

Cell cycle organisation > mitosis and meiosis > meiotic recombination > meiotic crossover > class I interference-sensitive crossover pathway (11):
LOC104417677, LOC104422841, LOC104423905, LOC104424299, LOC104429846, LOC104443672, LOC104447946, LOC104448218, LOC104450068, LOC104450731, LOC104457005

Cell cycle organisation > mitosis and meiosis > meiotic recombination > meiotic crossover > class II interference-insensitive crossover pathway (8):
LOC104433521 LOC104454563 LOC104456308 LOC104426038 LOC104418179 LOC104424408 LOC104443553 Eucgr.L01882

Cell cycle organisation > mitosis and meiosis > meiotic recombination > meiotic crossover > RTR Holliday junction dissolution complex (4):
- LOC104416598 (recQ-mediated genome instability protein 1)
- LOC104452691 (ATP-dependent DNA helicase Q-like 4A)
- LOC104416017 (DNA topoisomerase 3-alpha)
- LOC104450138 (recQ-mediated genome instability protein 2)

Cell cycle organisation > mitosis and meiosis > meiotic recombination > meiotic crossover > FANCM-MHF DNA remodeling complex (2):
LOC104425761 LOC104451930

Cell cycle organisation > mitosis and meiosis > meiotic recombination > meiotic crossover > FIGL1-FLIP meiotic crossover regulator complex (2):
- LOC104422707 (ATPase family AAA domain-containing protein FIGL1)
- LOC104456061 (uncharacterized LOC104456061)
